S-adenosyl-L-methionine biosynthesis in Cupriavidus phytorum

Class: Amino-acid biosynthesis. Proteins placed by automatic annotation (unreviewed entries).

Sub-pathway: S-adenosyl-L-methionine from L-methionine
Step 1 of 1: methionine adenosyltransferase (EC 2.5.1.6). Genes: metK (C7416_11749, A0A2W7NM85)
  L-methionine + ATP + H2O = S-adenosyl-L-methionine + phosphate + diphosphate [RHEA:21080]
